A KEGG organism pathway
Organism: Actimicrobium sp. CCC2.4 (Prokaryotes > Bacteria > Betaproteobacteria > Actimicrobium)
Genes are placed on KEGG's reference pathway by orthology. The organism may not use every step.

Reaction sequence 1
Step 1: 5-Phospho-alpha-D-ribose 1-diphosphate + L-Glutamine => 5-Phosphoribosylamine. 5-Phosphoribosylamine + Diphosphate + L-Glutamate <=> L-Glutamine + 5-Phospho-alpha-D-ribose 1-diphosphate + H2O (R01072, EC 2.4.2.14). Catalysed by amidophosphoribosyltransferase: purF (RHM62_08155).
Step 2: 5-Phosphoribosylamine => 5'-Phosphoribosylglycinamide. ATP + 5-Phosphoribosylamine + Glycine <=> ADP + Orthophosphate + 5'-Phosphoribosylglycinamide (R04144, EC 6.3.4.13). Catalysed by phosphoribosylamine---glycine ligase: purD (RHM62_05710).
Step 3: 5'-Phosphoribosylglycinamide => 5'-Phosphoribosyl-N-formylglycinamide. 10-Formyltetrahydrofolate + 5'-Phosphoribosylglycinamide <=> Tetrahydrofolate + 5'-Phosphoribosyl-N-formylglycinamide (R04325, EC 2.1.2.2). Catalysed by phosphoribosylglycinamide formyltransferase 1: purN (RHM62_17350). Alternatively: Formate + ATP + 5'-Phosphoribosylglycinamide <=> ADP + Orthophosphate + 5'-Phosphoribosyl-N-formylglycinamide (R06974, EC 6.3.1.21). Catalysed by phosphoribosylglycinamide formyltransferase 2: purT (RHM62_10000).
Step 4: 5'-Phosphoribosyl-N-formylglycinamide => 2-(Formamido)-N1-(5'-phosphoribosyl)acetamidine. ATP + 5'-Phosphoribosyl-N-formylglycinamide + L-Glutamine + H2O <=> ADP + Orthophosphate + 2-(Formamido)-N1-(5'-phosphoribosyl)acetamidine + L-Glutamate (R04463, EC 6.3.5.3). Catalysed by phosphoribosylformylglycinamidine synthase: purL (RHM62_13480).
Step 5: 2-(Formamido)-N1-(5'-phosphoribosyl)acetamidine => Aminoimidazole ribotide. ATP + 2-(Formamido)-N1-(5'-phosphoribosyl)acetamidine <=> ADP + Orthophosphate + Aminoimidazole ribotide (R04208, EC 6.3.3.1). Catalysed by phosphoribosylformylglycinamidine cyclo-ligase: purM (RHM62_05650).
Step 6: Aminoimidazole ribotide => 5-Carboxyamino-1-(5-phospho-D-ribosyl)imidazole. ATP + Aminoimidazole ribotide + HCO3- <=> ADP + Orthophosphate + 5-Carboxyamino-1-(5-phospho-D-ribosyl)imidazole (R07404, EC 6.3.4.18). Catalysed by 5-(carboxyamino)imidazole ribonucleotide synthase: RHM62_17720.
Step 7: 5-Carboxyamino-1-(5-phospho-D-ribosyl)imidazole <=> 1-(5-Phospho-D-ribosyl)-5-amino-4-imidazolecarboxylate (R07405, EC 5.4.99.18). Catalysed by 5-(carboxyamino)imidazole ribonucleotide mutase: purE (RHM62_17725).
Step 8: 1-(5-Phospho-D-ribosyl)-5-amino-4-imidazolecarboxylate <=> 1-(5'-Phosphoribosyl)-5-amino-4-(N-succinocarboxamide)-imidazole. ATP + 1-(5-Phospho-D-ribosyl)-5-amino-4-imidazolecarboxylate + L-Aspartate <=> ADP + Orthophosphate + 1-(5'-Phosphoribosyl)-5-amino-4-(N-succinocarboxamide)-imidazole (R04591, EC 6.3.2.6). Catalysed by phosphoribosylaminoimidazole-succinocarboxamide synthase: RHM62_17730.
Step 9: 1-(5'-Phosphoribosyl)-5-amino-4-(N-succinocarboxamide)-imidazole <=> 1-(5'-Phosphoribosyl)-5-amino-4-imidazolecarboxamide. 1-(5'-Phosphoribosyl)-5-amino-4-(N-succinocarboxamide)-imidazole <=> Fumarate + 1-(5'-Phosphoribosyl)-5-amino-4-imidazolecarboxamide (R04559, EC 4.3.2.2). Catalysed by adenylosuccinate lyase: purB (RHM62_05305).
Step 10: 1-(5'-Phosphoribosyl)-5-amino-4-imidazolecarboxamide => 1-(5'-Phosphoribosyl)-5-formamido-4-imidazolecarboxamide. 10-Formyltetrahydrofolate + 1-(5'-Phosphoribosyl)-5-amino-4-imidazolecarboxamide <=> Tetrahydrofolate + 1-(5'-Phosphoribosyl)-5-formamido-4-imidazolecarboxamide (R04560, EC 2.1.2.3). Catalysed by phosphoribosylaminoimidazolecarboxamide formyltransferase / IMP cyclohydrolase: purH (RHM62_03575).
Step 11: 1-(5'-Phosphoribosyl)-5-formamido-4-imidazolecarboxamide <=> IMP. IMP + H2O <=> 1-(5'-Phosphoribosyl)-5-formamido-4-imidazolecarboxamide (R01127, EC 3.5.4.10). Catalysed by phosphoribosylaminoimidazolecarboxamide formyltransferase / IMP cyclohydrolase: purH.

Reaction sequence 2 (genes listed for only part of it)
Step 1: AMP => IMP. Reaction R00181. No gene is listed for this step.
Step 2: IMP => Inosine. IMP + H2O <=> Inosine + Orthophosphate (R01126, EC 3.1.3.5). Catalysed by 5'-nucleotidase: RHM62_17870; 5'/3'-nucleotidase: surE (RHM62_15355).
Step 3: From the substrate of step 1: AMP => Adenosine. AMP + H2O <=> Adenosine + Orthophosphate (R00183, EC 3.1.3.5). Catalysed by 5'-nucleotidase: RHM62_17870; 5'/3'-nucleotidase: surE.
Step 4: Adenosine => Inosine. Adenosine + H2O <=> Inosine + Ammonia (R01560, EC 3.5.4.4). Catalysed by purine-nucleoside/S-methyl-5'-thioadenosine phosphorylase / adenosine deaminase: pgeF (RHM62_10970).
Step 5: Inosine <=> Hypoxanthine. Inosine + Orthophosphate <=> Hypoxanthine + alpha-D-Ribose 1-phosphate (R01863, EC 2.4.2.1). Catalysed by purine-nucleoside/S-methyl-5'-thioadenosine phosphorylase / adenosine deaminase: pgeF; purine/pyrimidine-nucleoside phosphorylase: RHM62_17050.
Step 6: Hypoxanthine => Xanthine. Hypoxanthine + NAD+ + H2O <=> Xanthine + NADH + H+ (R01768, EC 1.17.1.4). Catalysed by xanthine dehydrogenase small subunit: xdhA (RHM62_05180); xanthine dehydrogenase large subunit: xdhB (RHM62_05175).
Step 7: Xanthine => Urate. Xanthine + NAD+ + H2O <=> Urate + NADH + H+ (R02103, EC 1.17.1.4). Catalysed by xanthine dehydrogenase small subunit: xdhA; xanthine dehydrogenase large subunit: xdhB.

Reaction sequence 3
Step 1: IMP => Xanthosine 5'-phosphate. IMP + NAD+ + H2O <=> Xanthosine 5'-phosphate + NADH + H+ (R01130, EC 1.1.1.205). Catalysed by IMP dehydrogenase: guaB (RHM62_09380).
Step 2: Xanthosine 5'-phosphate => GMP. ATP + Xanthosine 5'-phosphate + Ammonia <=> AMP + Diphosphate + GMP (R01230, EC 6.3.5.2). Catalysed by GMP synthase (glutamine-hydrolysing): guaA (RHM62_09385). Alternatively: ATP + Xanthosine 5'-phosphate + L-Glutamine + H2O <=> AMP + Diphosphate + GMP + L-Glutamate (R01231, EC 6.3.5.2). Catalysed by GMP synthase (glutamine-hydrolysing): guaA.
Step 3: GMP <=> GDP. ATP + GMP <=> ADP + GDP (R00332, EC 2.7.4.8). Catalysed by guanylate kinase: gmk (RHM62_14645).
Step 4: GDP <=> GTP. ATP + GDP <=> ADP + GTP (R00330, EC 2.7.4.6). Catalysed by nucleoside-diphosphate kinase: ndk (RHM62_15325).

Reaction sequence 4
Step 1: IMP => N6-(1,2-Dicarboxyethyl)-AMP. GTP + IMP + L-Aspartate <=> GDP + Orthophosphate + N6-(1,2-Dicarboxyethyl)-AMP (R01135, EC 6.3.4.4). Catalysed by adenylosuccinate synthase: RHM62_15255.
Step 2: N6-(1,2-Dicarboxyethyl)-AMP => AMP. N6-(1,2-Dicarboxyethyl)-AMP <=> Fumarate + AMP (R01083, EC 4.3.2.2). Catalysed by adenylosuccinate lyase: purB.
Step 3: AMP <=> ADP. ATP + AMP <=> 2 ADP (R00127, EC 2.7.4.3). Catalysed by adenylate kinase: adk (RHM62_17385).
Step 4: ADP <=> ATP. ATP + NDP <=> ADP + Nucleoside triphosphate (R00331, EC 2.7.4.6). Catalysed by nucleoside-diphosphate kinase: ndk.

Reaction sequence 5
Step 1: ADP => dADP. dADP + Thioredoxin disulfide + H2O <=> Thioredoxin + ADP (R02017, EC 1.17.4.1). Catalysed by ribonucleoside-diphosphate reductase alpha chain: RHM62_04570, RHM62_05240; ribonucleoside-diphosphate reductase beta chain: RHM62_04575.
Step 2: dADP <=> dATP. ATP + dADP <=> ADP + dATP (R01137, EC 2.7.4.6). Catalysed by nucleoside-diphosphate kinase: ndk.
Step 3: New starting compound: GDP => dGDP. dGDP + Thioredoxin disulfide + H2O <=> GDP + Thioredoxin (R02019, EC 1.17.4.1). Catalysed by ribonucleoside-diphosphate reductase alpha chain: RHM62_04570, RHM62_05240; ribonucleoside-diphosphate reductase beta chain: RHM62_04575.
Step 4: dGDP <=> dGTP. ATP + dGDP <=> ADP + dGTP (R01857, EC 2.7.4.6). Catalysed by nucleoside-diphosphate kinase: ndk.
Step 5: New starting compound: CDP => dCDP. dCDP + Thioredoxin disulfide + H2O <=> Thioredoxin + CDP (R02024, EC 1.17.4.1). Catalysed by ribonucleoside-diphosphate reductase alpha chain: RHM62_04570, RHM62_05240; ribonucleoside-diphosphate reductase beta chain: RHM62_04575.
Step 6: dCDP => dCTP. ATP + dCDP <=> ADP + dCTP (R02326, EC 2.7.4.6). Catalysed by nucleoside-diphosphate kinase: ndk.
Step 7: New starting compound: UDP => dUDP. dUDP + Thioredoxin disulfide + H2O <=> Thioredoxin + UDP (R02018, EC 1.17.4.1). Catalysed by ribonucleoside-diphosphate reductase alpha chain: RHM62_04570, RHM62_05240; ribonucleoside-diphosphate reductase beta chain: RHM62_04575.
Step 8: dUDP => dUTP. ATP + dUDP <=> ADP + dUTP (R02331, EC 2.7.4.6). Catalysed by nucleoside-diphosphate kinase: ndk.

Reaction sequence 6
Step 1: GMP => Guanosine. GMP + H2O <=> Guanosine + Orthophosphate (R01227, EC 3.1.3.5). Catalysed by 5'-nucleotidase: RHM62_17870; 5'/3'-nucleotidase: surE.
Step 2: Guanosine <=> Guanine. Guanosine + Orthophosphate <=> Guanine + alpha-D-Ribose 1-phosphate (R02147, EC 2.4.2.1). Catalysed by purine-nucleoside/S-methyl-5'-thioadenosine phosphorylase / adenosine deaminase: pgeF; purine/pyrimidine-nucleoside phosphorylase: RHM62_17050.
Step 3: Guanine => Xanthine. Guanine + H2O <=> Xanthine + Ammonia (R01676, EC 3.5.4.3). Catalysed by guanine deaminase: guaD (RHM62_05165).
Step 4: Xanthine => Urate. Reaction R02103 (xdhA, xdhB), as in step 7 of reaction sequence 2.

Further reactions
* 5-Hydroxyisourate => 5-Hydroxy-2-oxo-4-ureido-2,5-dihydro-1H-imidazole-5-carboxylate. 5-Hydroxyisourate + H2O <=> 5-Hydroxy-2-oxo-4-ureido-2,5-dihydro-1H-imidazole-5-carboxylate (R06601, EC 3.5.2.17). Catalysed by 5-hydroxyisourate hydrolase: uraH (RHM62_18180).
* (S)-Allantoin <=> Allantoate. (S)-Allantoin + H2O <=> Allantoate (R02425, EC 3.5.2.5). Catalysed by allantoinase: puuE (RHM62_18185).
* D-Ribose 5-phosphate => 5-Phospho-alpha-D-ribose 1-diphosphate. ATP + D-Ribose 5-phosphate <=> AMP + 5-Phospho-alpha-D-ribose 1-diphosphate (R01049, EC 2.7.6.1). Catalysed by ribose-phosphate pyrophosphokinase: RHM62_03505.
* AMP => Adenine. AMP + H2O <=> Adenine + D-Ribose 5-phosphate (R00182, EC 3.2.2.4). Catalysed by pyrimidine/purine-5'-nucleotide nucleosidase: ppnN (RHM62_17680).
* Adenine => Hypoxanthine. Adenine + H2O <=> Hypoxanthine + Ammonia (R01244, EC 3.5.4.2). Catalysed by adenine deaminase: RHM62_08430.
* dAMP <=> dADP. ATP + dAMP <=> ADP + dADP (R01547, EC 2.7.4.3). Catalysed by adenylate kinase: adk.
* dAMP <=> Deoxyadenosine. dAMP + H2O <=> Deoxyadenosine + Orthophosphate (R02088, EC 3.1.3.5). Catalysed by 5'-nucleotidase: RHM62_17870; 5'/3'-nucleotidase: surE.
* Adenosine <=> AMP. ATP + Adenosine <=> ADP + AMP (R00185, EC 2.7.1.20). Catalysed by adenosine kinase: RHM62_04595.
* Adenosine <=> Adenine. Adenosine + Orthophosphate <=> Adenine + alpha-D-Ribose 1-phosphate (R01561, EC 2.4.2.1). Catalysed by purine-nucleoside/S-methyl-5'-thioadenosine phosphorylase / adenosine deaminase: pgeF; purine/pyrimidine-nucleoside phosphorylase: RHM62_17050.
* Xanthosine 5'-phosphate => Xanthosine. Xanthosine 5'-phosphate + H2O <=> Xanthosine + Orthophosphate (R02719, EC 3.1.3.5). Catalysed by 5'-nucleotidase: RHM62_17870; 5'/3'-nucleotidase: surE.
* Xanthosine <=> Xanthine. Xanthosine + Orthophosphate <=> Xanthine + alpha-D-Ribose 1-phosphate (R02297, EC 2.4.2.1). Catalysed by purine/pyrimidine-nucleoside phosphorylase: RHM62_17050.
* Urea => HCO3- + Ammonia. Urea + 2 H2O <=> HCO3- + 2 Ammonia (R13420, EC 3.5.1.5). Catalysed by urease subunit alpha: ureC (RHM62_06865); urease subunit beta: RHM62_06870; urease subunit gamma: RHM62_06875.
* Oxamate => Oxalate + Ammonia. Oxamate + H2O <=> Oxalate + Ammonia (R11617, EC 3.5.1.126). Catalysed by oxamate amidohydrolase: RHM62_12095.
* P1,P4-Bis(5'-adenosyl)tetraphosphate => ADP. P1,P4-Bis(5'-adenosyl)tetraphosphate + H2O <=> 2 ADP (R00125, EC 3.6.1.41). Catalysed by bis(5'-nucleosyl)-tetraphosphatase (symmetrical): RHM62_05000.
* dGTP => dGMP. dGTP + H2O <=> dGMP + Diphosphate (R01855, EC 3.6.1.-). Catalysed by XTP/dITP diphosphohydrolase: rdgB (RHM62_14620).
* dGMP <=> Deoxyguanosine. dGMP + H2O <=> Deoxyguanosine + Orthophosphate (R01968, EC 3.1.3.5). Catalysed by 5'-nucleotidase: RHM62_17870; 5'/3'-nucleotidase: surE.
* dGMP <=> dGDP. ATP + dGMP <=> ADP + dGDP (R02090, EC 2.7.4.8). Catalysed by guanylate kinase: gmk.
* N6-Succino-2-amino-2'-deoxyadenylate => dZMP. N6-Succino-2-amino-2'-deoxyadenylate <=> dZMP + Fumarate (R12851, EC 4.3.2.2). Catalysed by adenylosuccinate lyase: purB.
* dZMP => dZDP. dZMP + ATP <=> dZDP + ADP (R12852, EC 2.7.4.8). Catalysed by guanylate kinase: gmk.
* dZDP => dZTP. dZDP + ATP <=> dZTP + ADP (R12853, EC 2.7.4.6). Catalysed by nucleoside-diphosphate kinase: ndk.
* dGTP => Deoxyguanosine. dGTP + H2O <=> Deoxyguanosine + Triphosphate (R01856, EC 3.1.5.1). Catalysed by dGTPase: RHM62_00445.
* GTP => Guanosine 3'-diphosphate 5'-triphosphate. ATP + GTP <=> AMP + Guanosine 3'-diphosphate 5'-triphosphate (R00429, EC 2.7.6.5). Catalysed by GTP pyrophosphokinase: RHM62_08400; GTP diphosphokinase / guanosine-3',5'-bis(diphosphate) 3'-diphosphatase: RHM62_14655.
* Guanosine 3'-diphosphate 5'-triphosphate <=> Guanosine 3',5'-bis(diphosphate). Guanosine 3'-diphosphate 5'-triphosphate + H2O <=> Guanosine 3',5'-bis(diphosphate) + Orthophosphate (R03409, EC 3.6.1.11, 3.6.1.40). Catalysed by exopolyphosphatase / guanosine-5'-triphosphate,3'-diphosphate pyrophosphatase: RHM62_06380.
* Guanosine 3',5'-bis(diphosphate) <=> GDP. Guanosine 3',5'-bis(diphosphate) + H2O <=> GDP + Diphosphate (R00336, EC 3.1.7.2). Catalysed by GTP diphosphokinase / guanosine-3',5'-bis(diphosphate) 3'-diphosphatase: RHM62_14655.
* IDP <=> ITP. ATP + IDP <=> ADP + ITP (R00722, EC 2.7.4.6). Catalysed by nucleoside-diphosphate kinase: ndk.
* ITP => IMP. ITP + H2O <=> IMP + Diphosphate (R00720, EC 3.6.1.66). Catalysed by XTP/dITP diphosphohydrolase: rdgB.
* ADP-ribose => D-Ribose 5-phosphate. ADP-ribose + H2O <=> AMP + D-Ribose 5-phosphate (R01054, EC 3.6.1.13, 3.6.1.-). Catalysed by ADP-ribose diphosphatase: RHM62_08355.
* alpha-D-Ribose 1-phosphate <=> D-Ribose 5-phosphate (R01057, EC 5.4.2.2). Catalysed by phosphomannomutase / phosphoglucomutase: RHM62_05005.
* XTP => Xanthosine 5'-phosphate. XTP + H2O <=> Xanthosine 5'-phosphate + Diphosphate (R02720, EC 3.6.1.66). Catalysed by XTP/dITP diphosphohydrolase: rdgB.
* dIDP <=> dITP. ATP + dIDP <=> ADP + dITP (R03530, EC 2.7.4.6). Catalysed by nucleoside-diphosphate kinase: ndk.
* dITP => 2'-Deoxyinosine 5'-phosphate. dITP + H2O <=> 2'-Deoxyinosine 5'-phosphate + Diphosphate (R03531, EC 3.6.1.66). Catalysed by XTP/dITP diphosphohydrolase: rdgB.
* 3'-AMP => Adenosine. 3'-AMP + H2O <=> Adenosine + Orthophosphate (R01562, EC 3.1.3.6). Catalysed by 5'/3'-nucleotidase: surE.
* Guanosine 3'-phosphate => Guanosine. Guanosine 3'-phosphate + H2O <=> Guanosine + Orthophosphate (R02148, EC 3.1.3.6). Catalysed by 5'/3'-nucleotidase: surE.
* Sulfate => Adenylyl sulfate. ATP + Sulfate <=> Diphosphate + Adenylyl sulfate (R00529, EC 2.7.7.4). Catalysed by sulfate adenylyltransferase subunit 1: RHM62_07575; sulfate adenylyltransferase subunit 2: cysD (RHM62_07580).

Name of this pathway: Purine metabolism - Actimicrobium sp. CCC2.4
KEGG pathway actb00230
Class: Metabolism > Nucleotide metabolism

Modules complete in this genome
* De novo purine biosynthesis, PRPP + glutamine => IMP (M00048)
* Adenine ribonucleotide biosynthesis, IMP => ADP,ATP (M00049)
* Guanine ribonucleotide biosynthesis, IMP => GDP,GTP (M00050)
* Deoxyribonucleotide biosynthesis, ADP/GDP/CDP/UDP => dATP/dGTP/dCTP/dUTP (M00053)
* PRPP biosynthesis, ribose-5P => PRPP (M00005)
* Guanine ribonucleotide degradation, GMP => Urate (M00959)
* Adenine ribonucleotide degradation, AMP => Urate (M00958)
